# Viral life cycle - HIV-1 - Mycobacteroides immunogenum
KEGG pathway miz03250
Organism: Mycobacteroides immunogenum (Prokaryotes > Bacteria > Actinomycetota > Mycobacteroides)
Projected from a reference pathway through KEGG orthologs, so not all of it need apply to this organism.
Class: Genetic Information Processing > Information processing in viruses

Genes
BAB75_00270: peptidylprolyl isomerase [K03767; EC 5.2.1.8]
